Gut microbiome atlas model msp_1985: Lysine biosynthesis
Organism: unclassified Ruminococcus (metagenomic species pangenome msp_1985)
15 reactions.
The model file names no subsystems; reactions are grouped by the subsystem or pathway that their identifiers have in BiGG, VMH, KEGG or MetaCyc, so a group may be only a fragment of its pathway.

reaction | equation | compartment | EC | gene rule | PMID
L-2-Aminoadipate:2-oxoglutarate aminotransferase | 2-Oxoglutarate + L-2-Aminoadipate ⇌ L-Glutamate + 2-Oxoadipate | cytosol | 2.6.1.39 | - | -
Acetyl-L,L-diaminopimelate aminotransferase | 2-Oxoglutarate + N-acetyl-LL-2,6-diaminopimelate ⇌ L-Glutamate + L-2-Acetamido-6-oxopimelate | cytosol | 2.6.1.- | - | -
N-Succinyl-L-2,6-diaminoheptanedioate:2-ocoglytarate | 2-Oxoglutarate + N-Succinyl-L-2,6-diaminopimelate ⇌ L-Glutamate + N-Succinyl-L-2-amino-6-oxopimelate | cytosol | 2.6.1.17 | - | -
Acetyl-CoA:L-2,3,4,5-tetrahydrodipicolinate N2-acetyltransferase | H2O + Acetyl-CoA + tetrahydrodipicolinate ⇌ CoA + L-2-Acetamido-6-oxopimelate | cytosol | 2.3.1.89 | - | -
N6-Acetyl-LL-2,6-diaminoheptanedioate amidohydrolase | H2O + N-acetyl-LL-2,6-diaminopimelate → Acetate + LL-2,6-Diaminopimelate | cytosol | 3.5.1.47 | - | -
N-Succinyl-LL-2,6-diaminoheptanedioate amidohydrolase | H2O + N-Succinyl-L-2,6-diaminopimelate ⇌ Succinate + LL-2,6-Diaminopimelate | cytosol | 3.5.1.18 | - | -
LL-2,6-Diaminoheptanedioate 2-epimerase | LL-2,6-Diaminopimelate ⇌ meso-2,6-Diaminopimelate | cytosol | 5.1.1.7 | - | -
meso-2,6-Diaminoheptanedioate carboxy-lyase | H+ + meso-2,6-Diaminopimelate → CO2 + L-Lysine | cytosol | 4.1.1.20 | - | -
N6-(L-1,3-Dicarboxypropyl)-L-lysine:NAD+ oxidoreductase | NADH + 2-Oxoglutarate + L-Lysine + H+ → H2O + NAD + Saccharopine | cytosol | 1.5.1.7 | - | -
meso-2,6-diaminoheptanedioate:NADP+ oxidoreductase (deaminating) | H2O + NADP + meso-2,6-Diaminopimelate ⇌ NADPH + NH3 + H+ + L-2-Amino-6-oxopimelate | cytosol | 1.4.1.16 | - | -
UDP-N-acetylmuramoyl-L-alanyl-D-glutamate:meso-2,6- | ATP + meso-2,6-Diaminopimelate + UDP-N-acetylmuramoyl-L-alanyl-D-glutamate → ADP + Phosphate + H+ + UDP-N-acetylmuramoyl-L-alanyl-D-gamma-glutamyl-meso-2-6-diaminopimelate | cytosol | 6.3.2.13 | - | -
UDP-N-acetylmuramoyl-L-alanyl-D-glutamyl-meso-2,6- | ATP + Ala-Ala + UDP-N-acetylmuramoyl-L-alanyl-D-gamma-glutamyl-meso-2-6-diaminopimelate → ADP + Phosphate + H+ + UDP-N-acetylmuramoyl-L-alanyl-D-glutamyl-6-carboxy-L-lysyl-D-alanyl- D-alanine | cytosol | 6.3.2.10, 6.3.2.15 | - | -
LL-2,6-diaminoheptanedioate:2-oxoglutarate aminotransferase | 2-Oxoglutarate + LL-2,6-Diaminopimelate → H2O + L-Glutamate + H+ + tetrahydrodipicolinate | cytosol | 2.6.1.83 | - | -
2,3,4,5-Tetrahydrodipicolinate:NAD+ oxidoreductase | NAD + tetrahydrodipicolinate ⇌ NADH + H+ + Dihydrodipicolinate | cytosol | 1.3.1.26 | - | -
2,3,4,5-Tetrahydrodipicolinate:NADP+ oxidoreductase | NADP + tetrahydrodipicolinate ⇌ NADPH + H+ + Dihydrodipicolinate | cytosol | 1.3.1.26 | - | -